Urate degradation in Alligator mississippiensis

Class: Purine metabolism. Proteins placed by automatic annotation (unreviewed entries).

Sub-pathway: (S)-allantoin from urate
Step 1 of 3: factor independent urate hydroxylase (EC 1.7.3.3). Genes: UOX (Y1Q_0020837, A0A151NJ15)
  urate + O2 + H2O = 5-hydroxyisourate + H2O2 [RHEA:21368]
